Organism: Carboxydothermus hydrogenoformans Z-2901. Proteins placed by automatic annotation (unreviewed entries).

Sub-pathway: prephenate from chorismate
Step 1 of 1: chorismate mutase (EC 5.4.99.5). Genes: aroH2 (CHY_1932, Q3AAT3), aroH1 (CHY_0473, Q3AEV3)
  chorismate = prephenate [RHEA:13897]

Pathway: prephenate biosynthesis (metabolic intermediate biosynthesis) in Carboxydothermus hydrogenoformans Z-2901.
